Pseudomonas sp. ADAK7

Carbohydrate-active enzymes of this genome, by CAZy family (locus or protein name [GenBank protein]).
Taxonomy ID: 2730846
Lineage: cellular organisms; Bacteria; Pseudomonadati; Pseudomonadota; Gammaproteobacteria; Pseudomonadales; Pseudomonadaceae; Pseudomonas; unclassified Pseudomonas
Glycoside Hydrolases (GH) in 36 proteins; GlycosylTransferases (GT) in 51 proteins; Polysaccharide Lyases (PL) in 3 proteins; Carbohydrate Esterases (CE) in 4 proteins; Auxiliary Activitys (AA) in 1 proteins; Carbohydrate-Binding Modules (CBM) in 9 proteins

GH3 (2): HKK53_13585 (BglX) [QJI41910.1]; HKK53_10365 (NagZ) [QJI41300.1]
GH13 (4): HKK53_05565 [QJI40410.1]; HKK53_05500 [QJI40397.1]; HKK53_05560 (TreS) [QJI40409.1]; HKK53_26835 (TreC) [QJI44421.1]
GH15 (1): HKK53_30600 [QJI45124.1]
GH16 (1): HKK53_04445 [QJI40190.1]
GH17 (1): HKK53_11905 [QJI41589.1]
GH17+GT2 (1): HKK53_14640 [QJI42109.1]
GH18 (1): HKK53_31955 [QJI45384.1]
GH19 (2): HKK53_14230 [QJI42032.1]; HKK53_21315 [QJI43383.1]
GH23 (4): HKK53_08630 [QJI40982.1]; HKK53_10430 [QJI41312.1]; HKK53_15095 (MltF) [QJI42199.1]; HKK53_29845 [QJI44989.1]
GH23+CBM50+CBM50 (1): HKK53_01925 [QJI39731.1]
GH24 (1): HKK53_11015 [QJI41423.1]
GH50 (1): HKK53_13945 [QJI41979.1]
GH73 (1): HKK53_12400 (FlgJ) [QJI41686.1]
GH77 (1): HKK53_05495 (MalQ) [QJI40396.1]
GH102 (1): HKK53_22940 [QJI43695.1]
GH103 (2): HKK53_24585 (MltB) [QJI44002.1]; HKK53_24620 [QJI44008.1]
GH186 (2): HKK53_18460 [QJI42840.1]; HKK53_14915 [QJI42163.1]
GHnc (5): HKK53_04965 [QJI40292.1]; HKK53_02380 [QJI39818.1]; HKK53_10240 [QJI41276.1]; HKK53_29205 (MltG) [QJI44864.1]; HKK53_24590 [QJI44003.1]
GT2 (14): HKK53_05530 [QJI40403.1]; HKK53_08425 [QJI40942.1]; HKK53_04515 (ArnC) [QJI40203.1]; HKK53_04430 [QJI40187.1]; HKK53_08430 [QJI40943.1]; HKK53_19615 (PgaC) [QJI43058.1]; HKK53_18140 [QJI42778.1]; HKK53_13160 [QJI45578.1]; HKK53_29655 [QJI45663.1]; HKK53_17895 [QJI42733.1]; HKK53_15300 [QJI42240.1]; HKK53_29640 [QJI44950.1]; HKK53_18455 (MdoH) [QJI42839.1]; HKK53_12345 [QJI41675.1]
GT2+GT2 (1): HKK53_12385 [QJI41683.1]
GT4 (14): HKK53_04420 [QJI40185.1]; HKK53_08415 [QJI40940.1]; HKK53_04415 [QJI40184.1]; HKK53_20685 [QJI43262.1]; HKK53_20695 [QJI43264.1]; HKK53_20730 [QJI43271.1]; HKK53_20725 [QJI43270.1]; HKK53_27705 [QJI44586.1]; HKK53_17900 [QJI42734.1]; HKK53_17950 [QJI42744.1]; HKK53_20690 [QJI43263.1]; HKK53_17920 [QJI42738.1]; HKK53_15690 [QJI42316.1]; HKK53_10225 [QJI41273.1]
GT5 (1): HKK53_05485 (GlgA) [QJI40394.1]
GT9 (2): HKK53_17960 (WaaF) [QJI42746.1]; HKK53_17955 (WaaC) [QJI42745.1]
GT19 (1): HKK53_14520 (LpxB) [QJI42086.1]
GT26 (1): HKK53_04410 [QJI40183.1]
GT28 (1): HKK53_26140 (MurG) [QJI44291.1]
GT30 (1): HKK53_17835 [QJI42721.1]
GT35 (1): HKK53_18590 [QJI42865.1]
GT44 (1): HKK53_17200 [QJI42598.1]
GT51 (4): HKK53_20630 (PbpC) [QJI43251.1]; HKK53_25450 (MrcB) [QJI44168.1]; HKK53_22625 (MtgA) [QJI43633.1]; HKK53_18305 [QJI42809.1]
GT83 (1): HKK53_04530 (ArnT) [QJI40206.1]
GT104 (1): HKK53_29970 (EarP) [QJI45013.1]
GT119 (2): HKK53_26135 (FtsW) [QJI44290.1]; HKK53_24580 (RodA) [QJI45635.1]
GT121 (2): HKK53_17885 [QJI42731.1]; HKK53_08420 [QJI40941.1]
GTnc (2): HKK53_04915 [QJI40282.1]; HKK53_12320 (PseG) [QJI41670.1]
PL5 (1): HKK53_15330 [QJI42246.1]
PL7 (2): HKK53_07885 [QJI40842.1]; HKK53_23015 [QJI43710.1]
CE4 (1): HKK53_11345 (PuuE) [QJI41486.1]
CE4+GH153 (1): HKK53_19620 (PgaB) [QJI43059.1]
CE9 (1): HKK53_15060 (NagA) [QJI42192.1]
CE11 (1): HKK53_26170 [QJI44297.1]
AA10 (1): HKK53_31950 [QJI45383.1]
CBM20 (1): HKK53_07000 [QJI40674.1]
CBM48+GH13 (3): HKK53_05490 (TreZ) [QJI40395.1]; HKK53_05555 (GlgB) [QJI40408.1]; HKK53_05510 (GlgX) [QJI40399.1]
CBM50 (4): HKK53_14435 [QJI42070.1]; HKK53_17670 [QJI42688.1]; HKK53_19030 (LysM) [QJI42948.1]; HKK53_20390 [QJI43205.1]